Methylglyoxal degradation in Pseudomonas mangrovi

Class: Secondary metabolite metabolism. Proteins placed by automatic annotation (unreviewed entries).

Sub-pathway: (R)-lactate from methylglyoxal
Step 1 of 2: lactoylglutathione lyase (EC 4.4.1.5). Genes: gloA (DBO85_03815, A0A2T5PDJ5)
  (R)-S-lactoylglutathione = methylglyoxal + glutathione [RHEA:19069]
Step 2 of 2: hydroxyacylglutathione hydrolase (EC 3.1.2.6). Genes: gloB (DBO85_13885, A0A2T5P6P7)
  an S-(2-hydroxyacyl)glutathione + H2O = a 2-hydroxy carboxylate + glutathione + H(+) [RHEA:21864]
